AGORA2 Prevotella bergensis DSM 17361: Terpenoid backbone biosynthesis
Organism: Prevotella bergensis DSM 17361
12 reactions and 7 genes.
Reactions are grouped by the subsystem they have in other AGORA2 strains.

1. 1-deoxy-D-xylulose 5-phosphate synthase (DXPS), EC 4.1.3.37
   Glyceraldehyde 3-phosphate + H+ + Pyruvate => CO2 + 1-deoxy-D-xylulose 5-phosphate  (cytoplasm)
   Genes: HMPREF0645_RS03160
   MetaNetX MNXR55306

2. 1-deoxy-D-xylulose reductoisomerase, reversible (DXPRIr), EC 1.1.1.267
   1-deoxy-D-xylulose 5-phosphate + H+ + NADPH <=> 2-C-methyl-D-erythritol 4-phosphate + NADP+  (cytoplasm)
   Genes: HMPREF0645_RS09915
   MetaNetX MNXR1818

3. 2-C-methyl-D-erythritol 4-phosphate cytidylyltransferase (MEPCT), EC 2.7.7.60
   2-C-methyl-D-erythritol 4-phosphate + CTP + H+ => 4-(cytidine 5-diphospho)-2-C-methyl-D-erythritol + Diphosphate  (cytoplasm)
   Genes: HMPREF0645_RS10005
   MetaNetX MNXR69431

4. 4-(cytidine 5-diphospho)-2-C-methyl-D-erythritol kinase (CDPMEK), EC 2.7.1.148
   4-(cytidine 5-diphospho)-2-C-methyl-D-erythritol + ATP => 2-phospho-4-(cytidine 5-diphospho)-2-C-methyl-D-erythritol + ADP + H+  (cytoplasm)
   Genes: HMPREF0645_RS07950
   MetaNetX MNXR1102

5. 2-C-methyl-D-erythritol 2,4-cyclodiphosphate synthase (MECDPS), EC 4.6.1.12
   2-phospho-4-(cytidine 5-diphospho)-2-C-methyl-D-erythritol => 2-C-methyl-D-erythritol 2,4-cyclodiphosphate + CMP  (cytoplasm)
   Genes: HMPREF0645_RS09980
   MetaNetX MNXR3474

6. 2C-methyl-D-erythritol 2,4 cyclodiphosphate dehydratase (MECDPDH2), EC 1.17.7.1
   2-C-methyl-D-erythritol 2,4-cyclodiphosphate + NADH => 1-hydroxy-2-methyl-2-(E)-butenyl 4-diphosphate + H2O + NAD+  (cytoplasm)
   Genes: HMPREF0645_RS08885
   MetaNetX MNXR55700

7. 1-hydroxy-2-methyl-2-(E)-butenyl 4-diphosphate reductase (dmpp) (DMPPS), EC 1.17.1.2
   1-hydroxy-2-methyl-2-(E)-butenyl 4-diphosphate + H+ + NADH => Dimethylallyl diphosphate + H2O + NAD+  (cytoplasm)
   Genes: HMPREF0645_RS07105
   MetaNetX MNXR68731

8. 4-hydroxy-3-methylbut-2-enyl diphosphate reductase (NADP), reversible (DMPPS2r), EC 1.17.1.2
   1-hydroxy-2-methyl-2-(E)-butenyl 4-diphosphate + H+ + NADPH <=> Dimethylallyl diphosphate + H2O + NADP+  (cytoplasm)
   Genes: HMPREF0645_RS07105
   MetaNetX MNXR71767

9. 1-hydroxy-2-methyl-2-(E)-butenyl 4-diphosphate reductase (ipdp) (IPDPS), EC 1.17.1.2
   1-hydroxy-2-methyl-2-(E)-butenyl 4-diphosphate + H+ + NADH => H2O + Isopentenyl diphosphate + NAD+  (cytoplasm)
   Genes: HMPREF0645_RS07105
   MetaNetX MNXR55660

10. all-trans-Heptaprenyltransferase (HETT), EC 2.5.1.90
   all-trans-Heptaprenyl diphosphate + Isopentenyl diphosphate => all-trans-Octaprenyl diphosphate + Diphosphate  (cytoplasm)
   MetaNetX MNXR74518

11. prenyl transferase (PREN), EC 2.5.1.30
   Farnesyl diphosphate + 4 Isopentenyl diphosphate => all-trans-Heptaprenyl diphosphate + 4 Diphosphate  (cytoplasm)

12. isopentenyl-diphosphateNAD(P)+ oxidoreductase (IPDPS2), EC 1.17.1.2
   1-hydroxy-2-methyl-2-(E)-butenyl 4-diphosphate + H+ + NADPH => H2O + Isopentenyl diphosphate + NADP+  (cytoplasm)
   Genes: HMPREF0645_RS07105
   MetaNetX MNXR57060

Genes: HMPREF0645_RS07950, HMPREF0645_RS07105, HMPREF0645_RS09915, HMPREF0645_RS03160, HMPREF0645_RS08885, HMPREF0645_RS09980, HMPREF0645_RS10005